MapMan bin: Protein translocation > chloroplast > outer envelope TOC translocation system > regulatory kinase (KOG1)
Species: Amborella trichopoda
Database: MapMan bin assignment (PLAZA 5.0)
Identifier: 23.1.2.6
Parent bin: Protein translocation > chloroplast > outer envelope TOC translocation system

Genes assigned to this bin (1):
- ATR0800G085
